IMP biosynthesis via de novo pathway in Leptospirillum ferrooxidans C2-3

Class: Purine metabolism. Proteins placed by automatic annotation (unreviewed entries).

Sub-pathway: IMP from 5-formamido-1-(5-phospho-D-ribosyl)imidazole-4-carboxamide
Step 1 of 1: IMP cyclohydrolase (EC 3.5.4.10); phosphoribosylaminoimidazolecarboxamide formyltransferase (EC 2.1.2.3). Genes: purH (LFE_1408, I0IP92)
  IMP + H2O = 5-formamido-1-(5-phospho-D-ribosyl)imidazole-4-carboxamide [RHEA:18445]
  (6R)-10-formyltetrahydrofolate + 5-amino-1-(5-phospho-beta-D-ribosyl)imidazole-4-carboxamide = 5-formamido-1-(5-phospho-D-ribosyl)imidazole-4-carboxamide + (6S)-5,6,7,8-tetrahydrofolate [RHEA:22192]

Sub-pathway: N(1)-(5-phospho-D-ribosyl)glycinamide from 5-phospho-alpha-D-ribose 1-diphosphate
Step 1 of 2: amidophosphoribosyltransferase (EC 2.4.2.14). Genes: purF (LFE_0921, I0IMX6)
  5-phospho-beta-D-ribosylamine + L-glutamate + diphosphate = 5-phospho-alpha-D-ribose 1-diphosphate + L-glutamine + H2O [RHEA:14905]
Step 2 of 2: phosphoribosylamine--glycine ligase (EC 6.3.4.13). Genes: purD (LFE_1407, I0IP91)
  5-phospho-beta-D-ribosylamine + glycine + ATP = N(1)-(5-phospho-beta-D-ribosyl)glycinamide + ADP + phosphate + H(+) [RHEA:17453]

Sub-pathway: N(2)-formyl-N(1)-(5-phospho-D-ribosyl)glycinamide from N(1)-(5-phospho-D-ribosyl)glycinamide (10-formyl THF route)
Step 1 of 1: phosphoribosylglycinamide formyltransferase 1 (EC 2.1.2.2). Genes: purN (LFE_1928, I0IQQ6)
  N(1)-(5-phospho-beta-D-ribosyl)glycinamide + (6R)-10-formyltetrahydrofolate = N(2)-formyl-N(1)-(5-phospho-beta-D-ribosyl)glycinamide + (6S)-5,6,7,8-tetrahydrofolate + H(+) [RHEA:15053]

Sub-pathway: 5-amino-1-(5-phospho-D-ribosyl)imidazole from N(2)-formyl-N(1)-(5-phospho-D-ribosyl)glycinamide
Step 1 of 2: phosphoribosylformylglycinamidine synthase (EC 6.3.5.3). Genes: purL (LFE_0922, I0IMX7), purS (LFE_1144, I0INI6)
  N(2)-formyl-N(1)-(5-phospho-beta-D-ribosyl)glycinamide + L-glutamine + ATP + H2O = 2-formamido-N(1)-(5-O-phospho-beta-D-ribosyl)acetamidine + L-glutamate + ADP + phosphate + H(+) [RHEA:17129]
Step 1 of 2: phosphoribosylformylglycinamidine synthase (EC 6.3.5.3); glutaminase (EC 3.5.1.2). Genes: purQ (LFE_0923, I0IMX8)
  N(2)-formyl-N(1)-(5-phospho-beta-D-ribosyl)glycinamide + L-glutamine + ATP + H2O = 2-formamido-N(1)-(5-O-phospho-beta-D-ribosyl)acetamidine + L-glutamate + ADP + phosphate + H(+) [RHEA:17129]
  L-glutamine + H2O = L-glutamate + NH4(+) [RHEA:15889]
Step 2 of 2: phosphoribosylformylglycinamidine cyclo-ligase (EC 6.3.3.1). Genes: purM (LFE_1929, I0IQQ7)
  2-formamido-N(1)-(5-O-phospho-beta-D-ribosyl)acetamidine + ATP = 5-amino-1-(5-phospho-beta-D-ribosyl)imidazole + ADP + phosphate + H(+) [RHEA:23032]

Sub-pathway: 5-amino-1-(5-phospho-D-ribosyl)imidazole-4-carboxylate from 5-amino-1-(5-phospho-D-ribosyl)imidazole (N5-CAIR route)
Step 1 of 2: 5-(carboxyamino)imidazole ribonucleotide synthase (EC 6.3.4.18). Genes: purK (LFE_1108, I0INF2)
  5-amino-1-(5-phospho-beta-D-ribosyl)imidazole + hydrogencarbonate + ATP = 5-carboxyamino-1-(5-phospho-D-ribosyl)imidazole + ADP + phosphate + 2 H(+) [RHEA:19317]
Step 2 of 2: 5-(carboxyamino)imidazole ribonucleotide mutase (EC 5.4.99.18). Genes: purE (LFE_1107, I0INF1)
  5-carboxyamino-1-(5-phospho-D-ribosyl)imidazole + H(+) = 5-amino-1-(5-phospho-D-ribosyl)imidazole-4-carboxylate [RHEA:13193]

Sub-pathway: 5-amino-1-(5-phospho-D-ribosyl)imidazole-4-carboxamide from 5-amino-1-(5-phospho-D-ribosyl)imidazole-4-carboxylate
Step 1 of 2: phosphoribosylaminoimidazolesuccinocarboxamide synthase (EC 6.3.2.6). Genes: purC (LFE_1143, I0INI5)
  5-amino-1-(5-phospho-D-ribosyl)imidazole-4-carboxylate + L-aspartate + ATP = (2S)-2-[5-amino-1-(5-phospho-beta-D-ribosyl)imidazole-4-carboxamido]succinate + ADP + phosphate + 2 H(+) [RHEA:22628]
Step 2 of 2: adenylosuccinate lyase (EC 4.3.2.2). Genes: LFE_1142 (I0INI4)
  (2S)-2-[5-amino-1-(5-phospho-beta-D-ribosyl)imidazole-4-carboxamido]succinate = 5-amino-1-(5-phospho-beta-D-ribosyl)imidazole-4-carboxamide + fumarate [RHEA:23920]
  N(6)-(1,2-dicarboxyethyl)-AMP = fumarate + AMP [RHEA:16853]

Sub-pathway: formate from 10-formyl-5,6,7,8-tetrahydrofolate
Step 1 of 1: formyltetrahydrofolate deformylase (EC 3.5.1.10). Genes: purU (LFE_2469, I0IS91)
  (6R)-10-formyltetrahydrofolate + H2O = (6S)-5,6,7,8-tetrahydrofolate + formate + H(+) [RHEA:19833]
